Organism: Galdieria sulphuraria
Source: MapMan bin assignment (Mercator4 X4, Ensembl Plants 39)

Genes assigned to this bin (1):
- Gasu_62000 (Mo-molybdopterin cofactor sulfurase)

MapMan bin: Phytohormones > abscisic acid > synthesis > ABA3 xanthoxin oxidase molybdenum cofactor sulfurase
Identifier: 11.1.1.6
Parent bin: Phytohormones > abscisic acid > synthesis
